Organism: Triticum dicoccoides
Source: MapMan bin assignment (PLAZA 5.0)

Genes assigned to this bin (2):
- TRIDC5AG070390
- LOC119291843 (dolichyl-diphosphooligosaccharide--protein glycosyltransferase subunit 1A)

MapMan bin: Protein modification > glycosylation > N-linked glycosylation > oligosaccharyl transferase (OST) complex > component OST1
Identifier: 18.1.1.5.1
Parent bin: Protein modification > glycosylation > N-linked glycosylation > oligosaccharyl transferase (OST) complex
